Protein homeostasis > autophagy > nucleation complexes > phosphatidylinositol 3-kinase component VPS34/PI3K
Zea mays, MapMan bin assignment (MapMan store resource 537)

Identifier: 19.3.2.1
Parent bin: Protein homeostasis > autophagy > nucleation complexes

Genes assigned to this bin (1):
- LOC103653397 (phosphatidylinositol 3-kinase, root isoform)
